Pathway: Virion - Hepatitis viruses - Drosophila mojavensis
KEGG pathway dmo03272
Organism: Drosophila mojavensis (Eukaryotes > Animals > Insects > Diptera)
Derived from the reference map by orthology, which does not show that the pathway is active here.
Class: Genetic Information Processing > Information processing in viruses

[Genes]
  Dmoj_GI19081: uncharacterized protein, isoform
  Dmoj_GI17938: uncharacterized protein [K13885]
  Dmoj_GI18033: uncharacterized protein, isoform
  Dmoj_GI19127: uncharacterized protein, isoform
